# OB07G21090 targets

Organism: Oryza brachyantha
Source: PlantRegMap
Method: promoter motif matches that lie in conserved elements or pass the FunTFBS conservation filter

Targets with a functional binding site (FunTFBS) (24):
OB01G10180, OB01G47700, OB03G18390, OB03G18690, OB03G21420, OB03G21430, OB03G23340, OB03G23630, OB03G29160, OB03G37210, OB04G13820, OB04G20050, OB05G12340, OB05G20900, OB06G15110, OB06G29460, OB07G14930, OB07G22450, OB09G10380, OB09G12820, OB10G13980, OB12G19110, OB12G23430, OB12G26090

Targets with a motif in a conserved element (98):
OB02G44900, OB01G39790, OB06G31340, OB01G36310, OB04G22110, OB09G13610, OB04G27390, OB10G25840, OB04G10780, OB03G22420, OB06G23240, OB07G32370, EPlOBRG00000000151, OB08G17120, OB04G28700, OB06G34350, OB03G16680, OB04G29240, EPlOBRG00000001105, OB05G13250, OB01G10070, OB10G17260, OB01G34160, OB01G37490, OB10G23770,
OB12G14760, OB11G14080, OB07G28730, OB01G49640, OB04G36070, OB08G16770, EPlOBRG00000001477, OB04G19400, OB06G25340, OB02G13900, OB06G23820, OB05G34710, OB01G44680, OB03G38840, OB01G23250, OB05G33740, OB09G18660, OB05G34880, OB01G34240, OB05G13470, OB06G28030, OB01G18360, EPlOBRG00000001985, OB12G17070, OB02G42930,
OB07G25960, OB03G28540, OB12G26640, OB12G10940, EPlOBRG00000001654, OB02G32060, OB03G16040, OB01G18350, OB07G12810, OB12G14620, OB01G12460, OB10G13510, OB01G11920, OB01G38810, OB04G29060, OB06G18520, OB04G28820, OB01G43250, OB06G25840, OB01G34250, OB03G21930, OB09G10460, OB05G25500, OB03G27370, OB05G10680,
OB10G17620, OB11G27420, OB04G27190, OB10G12370, OB10G25850, OB02G37000, OB08G26090, OB04G26660, OB05G28800, OB02G19780, OB08G13680, OB08G24050, OB06G28460, OB0037G10380, OB01G43070, OB05G11590, OB01G48550, OB06G32860, OB02G37330, OB03G25240, OB05G28810, OB02G14920, OB10G21380
